Organism: Spirodela polyrhiza
Source: MapMan bin assignment (MapMan store resource 545)

Regulatory protein (2):
spipo4g0058000, spipo9g0015400

MapMan bin: Chromatin organisation > chromatin structure > structure modulation
Identifier: 12.1.4
Parent bin: Chromatin organisation > chromatin structure
Child terms with annotated genes: Chromatin organisation > chromatin structure > structure modulation > regulatory protein (DEK) (2)
